A KEGG organism pathway
Organism: Achromobacter spanius (Prokaryotes > Bacteria > Betaproteobacteria > Achromobacter)
The steps and any description are KEGG's general ones. This genome's genes are matched to them by orthology.

[Reaction sequence 1 (genes listed for only part of it)]
1. L-Glutamate => 4-Aminobutanoate. Reaction R00261. No gene is listed for this step.
2. 4-Aminobutanoate <=> Succinate semialdehyde. 4-Aminobutanoate + 2-Oxoglutarate <=> Succinate semialdehyde + L-Glutamate (R01648, EC 2.6.1.19). Catalysed by 4-aminobutyrate aminotransferase: CVS48_23700.
3. Succinate semialdehyde => Succinate. Succinate semialdehyde + NAD+ + H2O <=> Succinate + NADH + H+ (R00713, EC 1.2.1.16). Catalysed by succinate-semialdehyde dehydrogenase / glutarate-semialdehyde dehydrogenase: CVS48_05610, CVS48_06480, gabD (CVS48_08935), gabD (CVS48_23705). Alternatively: Succinate semialdehyde + NADP+ + H2O <=> Succinate + NADPH + H+ (R00714, EC 1.2.1.16, 1.2.1.79). Catalysed by succinate-semialdehyde dehydrogenase / glutarate-semialdehyde dehydrogenase: CVS48_05610, CVS48_06480, gabD.

[Reaction sequence 2 (genes listed for only part of it)]
1. Acetyl-CoA <=> Acetoacetyl-CoA. 2 Acetyl-CoA <=> CoA + Acetoacetyl-CoA (R00238, EC 2.3.1.9). Catalysed by acetyl-CoA C-acetyltransferase: CVS48_05515, CVS48_23430, CVS48_23845.
2. Acetoacetyl-CoA + Acetyl-CoA => (S)-3-Hydroxy-3-methylglutaryl-CoA. Reaction R01978. No gene is listed for this step.
3. (S)-3-Hydroxy-3-methylglutaryl-CoA => Acetoacetate + Acetyl-CoA. (S)-3-Hydroxy-3-methylglutaryl-CoA <=> Acetyl-CoA + Acetoacetate (R01360, EC 4.1.3.4). Catalysed by hydroxymethylglutaryl-CoA lyase: CVS48_07875, CVS48_08970, CVS48_13915, CVS48_14015, CVS48_17580, CVS48_25240, CVS48_29045.
4. Acetoacetate <=> (R)-3-Hydroxybutanoate. (R)-3-Hydroxybutanoate + NAD+ <=> Acetoacetate + NADH + H+ (R01361, EC 1.1.1.30). Catalysed by 3-hydroxybutyrate dehydrogenase: CVS48_00095.
5. From the product of step 3: Acetoacetate => Acetone. Reaction R01366. No gene is listed for this step.

[Further reactions]
- Acetoacetate <=> Acetoacetyl-CoA. Succinyl-CoA + Acetoacetate <=> Succinate + Acetoacetyl-CoA (R00410, EC 2.8.3.5). Catalysed by 3-oxoacid CoA-transferase subunit A: CVS48_28075; 3-oxoacid CoA-transferase subunit B: CVS48_28070.
- Succinate <=> Fumarate. Quinone + Succinate <=> Hydroquinone + Fumarate (R02164, EC 1.3.5.1). Catalysed by succinate dehydrogenase flavoprotein subunit: CVS48_27900; succinate dehydrogenase iron-sulfur subunit: sdhB (CVS48_27895); succinate dehydrogenase cytochrome b subunit: sdhC (CVS48_27910); succinate dehydrogenase membrane anchor subunit: sdhD (CVS48_27905).
- (R)-Malate <=> Pyruvate. (R)-Malate + NAD+ <=> Pyruvate + CO2 + NADH + H+ (R00215, EC 1.1.1.83). Catalysed by tartrate dehydrogenase/decarboxylase / D-malate dehydrogenase: CVS48_12605, CVS48_14360.
- Pyruvate => (S)-2-Acetolactate. (S)-2-Acetolactate + CO2 <=> 2 Pyruvate (R00226, EC 2.2.1.6). Catalysed by acetolactate synthase I/II/III large subunit: ilvB (CVS48_00075), CVS48_02400, ilvB (CVS48_05750), CVS48_11440, CVS48_13485, CVS48_13555, CVS48_13935, CVS48_18235, CVS48_20175, CVS48_25020; acetolactate synthase I/III small subunit: CVS48_00070, CVS48_29125.
- (R)-Acetoin <=> (R,R)-Butane-2,3-diol. (R,R)-Butane-2,3-diol + NAD+ <=> (R)-Acetoin + NADH + H+ (R02946, EC 1.1.1.4). Catalysed by alcohol / (R,R)-butanediol / aldehyde dehydrogenase: CVS48_25580.
- Butanoyl-CoA => Crotonoyl-CoA. Butanoyl-CoA + FAD <=> FADH2 + Crotonoyl-CoA (R01175, EC 1.3.8.1). Catalysed by butyryl-CoA dehydrogenase: CVS48_19990.
- Crotonoyl-CoA => Butanoyl-CoA. Butanoyl-CoA + NAD+ <=> Crotonoyl-CoA + NADH + H+ (R01171, EC 1.3.1.44). Catalysed by enoyl-[acyl-carrier protein] reductase / trans-2-enoyl-CoA reductase (NAD+): CVS48_19680.
- Crotonoyl-CoA <=> (S)-3-Hydroxybutanoyl-CoA. (S)-3-Hydroxybutanoyl-CoA <=> Crotonoyl-CoA + H2O (R03026, EC 4.2.1.150, 4.2.1.17). Catalysed by enoyl-CoA hydratase: CVS48_04135; short-chain-enoyl-CoA hydratase: CVS48_08615, CVS48_24905, CVS48_25250; 3-hydroxyacyl-CoA dehydrogenase / enoyl-CoA hydratase / 3-hydroxybutyryl-CoA epimerase: CVS48_23850.
- (S)-3-Hydroxybutanoyl-CoA <=> Acetoacetyl-CoA. (S)-3-Hydroxybutanoyl-CoA + NAD+ <=> Acetoacetyl-CoA + NADH + H+ (R01975, EC 1.1.1.35). Catalysed by 3-hydroxyacyl-CoA dehydrogenase / enoyl-CoA hydratase / 3-hydroxybutyryl-CoA epimerase: CVS48_23850; 3-hydroxyacyl-CoA dehydrogenase: CVS48_20600, CVS48_23860, CVS48_25570.
- (S)-3-Hydroxybutanoyl-CoA <=> Acetoacetyl-CoA. (S)-3-Hydroxybutanoyl-CoA + NADP+ <=> Acetoacetyl-CoA + NADPH + H+ (R01976, EC 1.1.1.157). Catalysed by 3-hydroxybutyryl-CoA dehydrogenase: CVS48_03955, CVS48_09225, CVS48_15780, CVS48_23020.
- (S)-3-Hydroxybutanoyl-CoA <=> (R)-3-Hydroxybutanoyl-CoA (R03276, EC 5.1.2.3). Catalysed by 3-hydroxyacyl-CoA dehydrogenase / enoyl-CoA hydratase / 3-hydroxybutyryl-CoA epimerase: CVS48_23850.
- (R)-3-Hydroxybutanoyl-CoA <=> Acetoacetyl-CoA. (R)-3-Hydroxybutanoyl-CoA + NADP+ <=> Acetoacetyl-CoA + NADPH + H+ (R01977, EC 1.1.1.36). Catalysed by acetoacetyl-CoA reductase: CVS48_10450, CVS48_27675, CVS48_28880.
- (R)-3-Hydroxybutanoyl-CoA <=> Poly-beta-hydroxybutyrate. n (R)-3-Hydroxybutanoyl-CoA <=> Poly-beta-hydroxybutyrate + n CoA (R04254, EC 2.3.1.304). Catalysed by poly[(R)-3-hydroxyalkanoate] polymerase subunit PhaC: CVS48_27680.
- Poly-beta-hydroxybutyrate <=> (R)-3-((R)-3-Hydroxybutanoyloxy)butanoate. Poly-beta-hydroxybutyrate + H2O <=> Poly[(R)-3-hydroxybutanoate]x + (R)-3-((R)-3-Hydroxybutanoyloxy)butanoate (R05118, EC 3.1.1.75). Catalysed by poly(3-hydroxybutyrate) depolymerase: CVS48_28450.
- 4-Hydroxybutanoic acid <=> Succinate semialdehyde. 4-Hydroxybutanoic acid + NAD+ <=> Succinate semialdehyde + NADH + H+ (R01644, EC 1.1.1.61). Catalysed by 4-hydroxybutyrate dehydrogenase: CVS48_11670.
- Maleic acid <=> Fumarate (R01087, EC 5.2.1.1). Catalysed by maleate isomerase: CVS48_09655.
- 2-Hydroxyglutarate <=> 2-Hydroxyglutaryl-CoA. Acetyl-CoA + 2-Hydroxyglutarate <=> Acetate + 2-Hydroxyglutaryl-CoA (R04000, EC 2.8.3.12). Catalysed by glutaconate CoA-transferase, subunit A: CVS48_23960; glutaconate CoA-transferase, subunit B: CVS48_23955.
- Succinyl-CoA <=> Succinate. Succinyl-CoA + Acetate <=> Acetyl-CoA + Succinate (R10343, EC 2.8.3.18). Catalysed by succinyl-CoA:acetate CoA-transferase: CVS48_14270.

Name of this pathway: Butanoate metabolism - Achromobacter spanius
KEGG pathway asw00650
Class: Metabolism > Carbohydrate metabolism
